L-serine biosynthesis in Rugamonas aquatica

Class: Amino-acid biosynthesis. Proteins placed by automatic annotation (unreviewed entries).

Sub-pathway: L-serine from 3-phospho-D-glycerate
Step 2 of 3: phosphoserine transaminase (EC 2.6.1.52). Genes: serC (GEV02_07005, A0A6A7MYQ3)
  O-phospho-L-serine + 2-oxoglutarate = 3-phosphooxypyruvate + L-glutamate [RHEA:14329]
  4-(phosphooxy)-L-threonine + 2-oxoglutarate = (R)-3-hydroxy-2-oxo-4-phosphooxybutanoate + L-glutamate [RHEA:16573]
Step 3 of 3: phosphoserine phosphatase (EC 3.1.3.3). Genes: serB (GEV02_26720, A0A6A7N9H7)
  O-phospho-L-serine + H2O = L-serine + phosphate [RHEA:21208]
  O-phospho-D-serine + H2O = D-serine + phosphate [RHEA:24873]
